Transport in Thermobifida halotolerans YIM 90462
Subsystem of EMBL GEMs Thermobifida halotolerans YIM 90462, a genome-scale metabolic model of Thermobifida halotolerans YIM 90462. It holds 74 reactions and 63 genes.
The model file names no subsystems; reactions are grouped by the subsystem or pathway that their identifiers have in BiGG, VMH, KEGG or MetaCyc, so a group may be only a fragment of its pathway.

1. 2 Phosphoglycolate transport inout via proton symport (2PGLYCt6)
   H+ [extracellular space] + 2-Phosphoglycolate [extracellular space] ⇌ 2-Phosphoglycolate [cytosol] + H+ [cytosol]

2. 5 Methylthio D ribose transport inout via proton symport (5MTRt2)
   5-Methylthio-D-ribose [extracellular space] + H+ [extracellular space] ⇌ 5-Methylthio-D-ribose [cytosol] + H+ [cytosol]

3. L arabinitol transport via passive diffusion (ABTt_1)
   L Arabinitol [extracellular space] ⇌ L Arabinitol [cytosol]

4. 4 aminobenzoate extracellular to cytosol (ABZtex)
   4-Aminobenzoate [extracellular space] ⇌ 4-Aminobenzoate [cytosol]

5. Adenosine transport in via proton symport (ADNt2)
   Adenosine [extracellular space] + H+ [extracellular space] → Adenosine [cytosol] + H+ [cytosol]
   Genes: WP_068688071.1

6. L-alanine transport via ABC system (ALAabc)
   ATP [cytosol] + H2O [cytosol] + L-Alanine [extracellular space] → ADP [cytosol] + L-Alanine [cytosol] + H+ [cytosol] + Phosphate [cytosol]
   Genes: WP_068690864.1 and WP_068691724.1 and WP_068692700.1 and WP_068692910.1 and WP_084012512.1

7. L-arabinose transport via proton symport (ARBt2r)
   L-Arabinose [extracellular space] + H+ [extracellular space] ⇌ L-Arabinose [cytosol] + H+ [cytosol]

8. Calcium efflux  via ABC system (CA2abc1), EC 3.6.3, 3.6.3.8
   ATP [cytosol] + Calcium [cytosol] + H2O [cytosol] → ADP [cytosol] + H+ [cytosol] + Phosphate [cytosol] + Calcium [extracellular space]
   Genes: WP_068691446.1

9. Cadmium transport out via ABC system (CD2abc1), EC 3.6.3.46
   ATP [cytosol] + Cadmium [cytosol] + H2O [cytosol] → ADP [cytosol] + H+ [cytosol] + Phosphate [cytosol] + Cadmium [extracellular space]
   Genes: WP_068690448.1

10. Cadminum transport out via antiport (CD2t4)
   Cadmium [cytosol] + H+ [extracellular space] + Potassium [extracellular space] → H+ [cytosol] + Potassium [cytosol] + Cadmium [extracellular space]
   Genes: WP_068688609.1

11. Oligo-cellulose (6) transport via ABC system (CEL6abc)
   ATP [cytosol] + H2O [cytosol] + Cellulose (n=6 repeating units) [extracellular space] → ADP [cytosol] + H+ [cytosol] + Phosphate [cytosol] + Cellulose (n=6 repeating units) [cytosol]
   Genes: WP_068692531.1 and WP_068692532.1 and WP_068692533.1 and WP_068692534.1 and WP_068692535.1

12. Oligo-cellulose transport via ABC system (CELabc)
   ATP [cytosol] + H2O [cytosol] + Cellulose (n=4 repeating units) [extracellular space] → ADP [cytosol] + H+ [cytosol] + Phosphate [cytosol] + Cellulose (n=4 repeating units) [cytosol]
   Genes: WP_068692531.1 and WP_068692532.1 and WP_068692533.1 and WP_068692534.1 and WP_068692535.1

13. Cellobiose transport via ATP transporter (CELLBabc)
   ATP [cytosol] + H2O [cytosol] + Cellobiose [extracellular space] → ADP [cytosol] + H+ [cytosol] + Phosphate [cytosol] + Cellobiose [cytosol]
   Genes: WP_068692531.1 and WP_068692532.1 and WP_068692533.1 and WP_068692534.1 and WP_068692535.1

14. Citrate transport in via Ni complex (CITt12)
   Citrate [extracellular space] + H+ [extracellular space] + Nickel [extracellular space] → Citrate [cytosol] + H+ [cytosol] + Nickel [cytosol]

15. Cobalt (Co+2) transport via diffusion (extracellular to cytoplasm) (COBALTt5)
   Co2+ [cytosol] ⇌ Co2+ [extracellular space]
   Genes: WP_068693002.1

16. Cytosine transport in via proton symport (CSNt2)
   Cytosine [extracellular space] + H+ [extracellular space] → Cytosine [cytosol] + H+ [cytosol]
   Genes: WP_068688071.1

17. Cys Gly transport in via symport (CYSGLYt2ir)
   Cys-Gly [extracellular space] + H+ [extracellular space] → Cys-Gly [cytosol] + H+ [cytosol]

18. L cystine transport via ABC system (CYSTabc)
   ATP [cytosol] + H2O [cytosol] + L-Cystathionine [extracellular space] → ADP [cytosol] + L-Cystathionine [cytosol] + H+ [cytosol] + Phosphate [cytosol]

19. Cytidine transport in via proton symport (CYTDt2)
   Cytidine [extracellular space] + H+ [extracellular space] → Cytidine [cytosol] + H+ [cytosol]

20. Diacetyl transport out via proton antiport (DACTt3)
   H+ [extracellular space] + Diacetyl [cytosol] → H+ [cytosol] + Diacetyl [extracellular space]

21. D-alanine transport via proton symport (DALAt2r)
   D-Alanine [extracellular space] + H+ [extracellular space] ⇌ D-Alanine [cytosol] + H+ [cytosol]
   Genes: WP_068688004.1 or WP_068688694.1

22. D-serine transport via proton symport (DSERt2)
   H+ [extracellular space] + D-Serine [extracellular space] ⇌ H+ [cytosol] + D-Serine [cytosol]
   Genes: WP_068688694.1

23. Iron (II) transport via ABC system (FE2abc)
   ATP [cytosol] + H2O [cytosol] + Fe2+ [extracellular space] → ADP [cytosol] + Fe2+ [cytosol] + H+ [cytosol] + Phosphate [cytosol]
   Genes: WP_068692061.1 and WP_068694236.1

24. Iron (III) transport via ABC system (FE3abc), EC 3.6.3.30
   ATP [cytosol] + H2O [cytosol] + Fe3+ [extracellular space] → ADP [cytosol] + Fe3+ [cytosol] + H+ [cytosol] + Phosphate [cytosol]
   Genes: WP_068692061.1 and WP_068694236.1

25. D-fructose transport via PEP:Pyr PTS (FRUpts)
   Phosphoenolpyruvate [cytosol] + D-Fructose [extracellular space] → D-Fructose 1-phosphate [cytosol] + Pyruvate [cytosol]

26. D-fructose transport in via proton symport (periplasm) (FRUt3)
   D-Fructose [periplasm] + H+ [periplasm] → D-Fructose [cytosol] + H+ [cytosol]
   Genes: WP_084012753.1

27. D-galactonate transport via proton symport, reversible (GALCTNt2r)
   D-Galactonate [extracellular space] + H+ [extracellular space] ⇌ D-Galactonate [cytosol] + H+ [cytosol]

28. D galactose transport in via proton symport (GALt2)
   D-Galactose [extracellular space] + H+ [extracellular space] → D-Galactose [cytosol] + H+ [cytosol]
   Genes: WP_068690656.1

29. D-galacturonate transport via proton symport, reversible (GALURt2r)
   D-Galacturonate [extracellular space] + H+ [extracellular space] ⇌ D-Galacturonate [cytosol] + H+ [cytosol]
   Genes: WP_068691170.1

30. D-glucose transport via ABC system (GLCabc), EC 3.6.3.17
   ATP [cytosol] + H2O [cytosol] + D-Glucose [extracellular space] → ADP [cytosol] + D-Glucose [cytosol] + H+ [cytosol] + Phosphate [cytosol]
   Genes: WP_068689429.1 and WP_068690898.1 and WP_084012489.1

31. D-glucuronate transport via proton symport, reversible (GLCURt2r)
   D-Glucuronate [extracellular space] + H+ [extracellular space] ⇌ D-Glucuronate [cytosol] + H+ [cytosol]
   Genes: WP_068691170.1

32. L-glutamine transport via ABC system (GLNabc), EC 3.6.3.21
   ATP [cytosol] + H2O [cytosol] + L-Glutamine [extracellular space] → ADP [cytosol] + L-Glutamine [cytosol] + H+ [cytosol] + Phosphate [cytosol]
   Genes: (WP_068687931.1 and WP_068690238.1 and WP_068690241.1) or (WP_068687573.1 and WP_068687808.1 and WP_068687962.1 and WP_084012354.1)

33. L-glutamate transport via ABC system (GLUabc), EC 3.6.3.21
   ATP [cytosol] + H2O [cytosol] + L-Glutamate [extracellular space] → ADP [cytosol] + L-Glutamate [cytosol] + H+ [cytosol] + Phosphate [cytosol]
   Genes: WP_068687809.1 and WP_068690238.1

34. Glucan transport via ATP transporter (GLUCAN2abc)
   ATP [cytosol] + H2O [cytosol] + Beta-1,3/1,4-glucan (Barley, n=6, Glc beta1->3,4 Glc) [extracellular space] → ADP [cytosol] + H+ [cytosol] + Phosphate [cytosol] + Beta-1,3/1,4-glucan (Barley, n=6, Glc beta1->3,4 Glc) [cytosol]

35. Glucan transport via ATP transporter (GLUCANabc)
   ATP [cytosol] + H2O [cytosol] + Beta-1,3/1,4-glucan (Barley, n=4, Glc beta1->3,4 Glc) [extracellular space] → ADP [cytosol] + H+ [cytosol] + Phosphate [cytosol] + Beta-1,3/1,4-glucan (Barley, n=4, Glc beta1->3,4 Glc) [cytosol]

36. Glycine betaine transport via ABC system (GLYBabc)
   ATP [cytosol] + H2O [cytosol] + Glycine betaine [extracellular space] → ADP [cytosol] + Glycine betaine [cytosol] + H+ [cytosol] + Phosphate [cytosol]
   Genes: WP_068691220.1 and WP_068691359.1 and WP_084012602.1

37. Glycine betaine transport via proton symport, reversible (GLYBt2r)
   Glycine betaine [extracellular space] + H+ [extracellular space] ⇌ Glycine betaine [cytosol] + H+ [cytosol]
   Genes: WP_068690001.1

38. Glycogen transport in (GLYCOGENt)
   Glycogen [extracellular space] → Glycogen [cytosol]

39. Hexadecanoate transport via proton symport (HDCAt2pp)
   H+ [periplasm] + Hexadecanoate (n-C16:0) [periplasm] → H+ [cytosol] + Hexadecanoate (n-C16:0) [cytosol]
   Genes: WP_068688513.1

40. Hexanesulfonate transport via ABC system (HEXSabc)
   ATP [cytosol] + H2O [cytosol] + Hexanesulfonate [extracellular space] → ADP [cytosol] + H+ [cytosol] + Phosphate [cytosol] + Hexanesulfonate [cytosol]

41. Mercury transport (HGt)
   Hg2+ [extracellular space] ⇌ Hg2+ [cytosol]
   Genes: WP_068692575.1

42. L-isoleucine transport via ABC system (ILEabc)
   ATP [cytosol] + H2O [cytosol] + L-Isoleucine [extracellular space] → ADP [cytosol] + H+ [cytosol] + L-Isoleucine [cytosol] + Phosphate [cytosol]
   Genes: WP_068690864.1 and WP_068691724.1 and WP_068692700.1 and WP_068692910.1 and WP_084012512.1

43. Inosine transport in via proton symport (INSt2)
   H+ [extracellular space] + Inosine [extracellular space] → H+ [cytosol] + Inosine [cytosol]
   Genes: WP_068688071.1

44. Potassium transport via uniport (facilitated diffusion) (Kt1)
   Potassium [extracellular space] → Potassium [cytosol]
   Genes: WP_068693179.1

45. Lactose transport via ABC system (import) (LCTSabc)
   ATP [cytosol] + H2O [cytosol] + Lactose [extracellular space] → ADP [cytosol] + H+ [cytosol] + Lactose [cytosol] + Phosphate [cytosol]
   Genes: WP_068689327.1 and WP_068689329.1 and WP_068689331.1

46. L-leucine transport via ABC system (LEUabc)
   ATP [cytosol] + H2O [cytosol] + L-Leucine [extracellular space] → ADP [cytosol] + H+ [cytosol] + L-Leucine [cytosol] + Phosphate [cytosol]
   Genes: WP_068690864.1 and WP_068691724.1 and WP_068692700.1 and WP_068692910.1 and WP_084012512.1

47. L LACt3 (L_LACt3)
   L-Lactate [cytosol] + H+ [extracellular space] → H+ [cytosol] + L-Lactate [extracellular space]
   Genes: WP_068687996.1

48. Laminoribiose transport via ABC-transporter (LMN2abc)
   ATP [cytosol] + H2O [cytosol] + Laminaribiose [extracellular space] → ADP [cytosol] + H+ [cytosol] + Phosphate [cytosol] + Laminaribiose [cytosol]

49. Maltose transport via ABC system (MALTabc), EC 3.6.3.19
   ATP [cytosol] + H2O [cytosol] + Maltose [extracellular space] → ADP [cytosol] + H+ [cytosol] + Maltose [cytosol] + Phosphate [cytosol]
   Genes: WP_068689429.1 and WP_068690898.1 and WP_084012489.1

50. MALTHPabc
   ATP [cytosol] + H2O [cytosol] + Maltoheptaose [extracellular space] → ADP [cytosol] + H+ [cytosol] + Maltoheptaose [cytosol] + Phosphate [cytosol]
   Genes: WP_068689429.1 and WP_068690898.1 and WP_084012489.1

51. Mannobiose transport via ABC transporter (MANBabc)
   ATP [cytosol] + H2O [cytosol] + Mannobiose (beta-1,4) [extracellular space] → ADP [cytosol] + H+ [cytosol] + Phosphate [cytosol] + Mannobiose (beta-1,4) [cytosol]
   Genes: WP_068692531.1 and WP_068692532.1 and WP_068692533.1 and WP_068692534.1 and WP_068692535.1

52. Mannotriose transport via ABC transporter (MANTRabc)
   ATP [cytosol] + H2O [cytosol] + Mannotriose (beta-1,4) [extracellular space] → ADP [cytosol] + H+ [cytosol] + Phosphate [cytosol] + Mannotriose (beta-1,4) [cytosol]
   Genes: WP_068692531.1 and WP_068692532.1 and WP_068692533.1 and WP_068692534.1 and WP_068692535.1

53. Mannotetraose transport via ABC transporter (MANTTRabc)
   ATP [cytosol] + H2O [cytosol] + Mannotetraose [extracellular space] → ADP [cytosol] + H+ [cytosol] + Phosphate [cytosol] + Mannotetraose [cytosol]
   Genes: WP_068692531.1 and WP_068692532.1 and WP_068692533.1 and WP_068692534.1 and WP_068692535.1

54. Magnesium transport in/out via permease (no H+) (MGt5)
   Magnesium [extracellular space] → Magnesium [cytosol]
   Genes: WP_068689131.1 or WP_068693002.1

55. Manganese transport via ABC system (MNabc), EC 3.6.3.35
   ATP [cytosol] + H2O [cytosol] + Mn2+ [extracellular space] → ADP [cytosol] + H+ [cytosol] + Mn2+ [cytosol] + Phosphate [cytosol]
   Genes: WP_068687856.1 and WP_068687857.1

56. Sodium proton antiporter (H:NA is 2) (NAt3_2)
   Sodium [cytosol] + 2 H+ [extracellular space] → 2 H+ [cytosol] + Sodium [extracellular space]
   Genes: WP_068688607.1

57. Pdima translocase (PDIMAT)
   Phthiocerol dimycocerosate A (Mtb) [cytosol] → Phthiocerol dimycocerosate A (Mtb) [extracellular space]

58. Phosphate transport via ABC system (PIabc), EC 3.6.3.27
   ATP [cytosol] + H2O [cytosol] + Phosphate [extracellular space] → ADP [cytosol] + H+ [cytosol] + 2 Phosphate [cytosol]
   Genes: WP_068688154.1

59. L-proline transport via ABC system (PROabc)
   ATP [cytosol] + H2O [cytosol] + L-Proline [extracellular space] → ADP [cytosol] + H+ [cytosol] + Phosphate [cytosol] + L-Proline [cytosol]
   Genes: WP_068691220.1 and WP_068691359.1 and WP_084012602.1

60. D-ribose transport via ABC system (RIBabc), EC 3.6.3.17
   ATP [cytosol] + H2O [cytosol] + D-Ribose [extracellular space] → ADP [cytosol] + H+ [cytosol] + Phosphate [cytosol] + D-Ribose [cytosol]
   Genes: WP_068689429.1 and WP_068690898.1 and WP_084012489.1

61. L-serine transport via ABC system (periplasm) (SERabcpp)
   ATP [cytosol] + H2O [cytosol] + L-Serine [periplasm] → ADP [cytosol] + H+ [cytosol] + Phosphate [cytosol] + L-Serine [cytosol]
   Genes: WP_068689479.1 and WP_068689481.1 and WP_068689484.1 and WP_068689486.1 and WP_068689828.1

62. Sulfate transport in via proton symport (SO4t2)
   H+ [extracellular space] + Sulfate [extracellular space] → H+ [cytosol] + Sulfate [cytosol]
   Genes: WP_068687874.1 or WP_068692929.1

63. Sulfur diffusion (St)
   Sulfur [extracellular space] ⇌ Sulfur [cytosol]
   Genes: none (spontaneous)

64. L threonine reversible transport via proton symport (THRt2r)
   H+ [extracellular space] + L-Threonine [extracellular space] ⇌ H+ [cytosol] + L-Threonine [cytosol]
   Genes: WP_068690824.1

65. Trehalose  transport via ABC system (TREabc)
   ATP [cytosol] + H2O [cytosol] + Trehalose [extracellular space] → ADP [cytosol] + H+ [cytosol] + Phosphate [cytosol] + Trehalose [cytosol]
   Genes: WP_068689429.1 and WP_068690898.1 and WP_084012489.1

66. Uracil transport in via proton symport (URAt2)
   H+ [extracellular space] + Uracil [extracellular space] → H+ [cytosol] + Uracil [cytosol]
   Genes: WP_084012488.1

67. L-valine transport via ABC system (VALabc)
   ATP [cytosol] + H2O [cytosol] + L-Valine [extracellular space] → ADP [cytosol] + H+ [cytosol] + Phosphate [cytosol] + L-Valine [cytosol]
   Genes: WP_068690864.1 and WP_068691724.1 and WP_068692700.1 and WP_068692910.1 and WP_084012512.1

68. Xylotriose ABC transport (XYL3abc)
   ATP [cytosol] + H2O [cytosol] + Xylotriose [extracellular space] → ADP [cytosol] + H+ [cytosol] + Phosphate [cytosol] + Xylotriose [cytosol]

69. D-xylose transport via ABC system (XYLabc)
   ATP [cytosol] + H2O [cytosol] + D-Xylose [extracellular space] → ADP [cytosol] + H+ [cytosol] + Phosphate [cytosol] + D-Xylose [cytosol]
   Genes: WP_068689429.1 and WP_068690898.1 and WP_084012489.1

70. Xylobiose ABC transport (XYLBabc)
   ATP [cytosol] + H2O [cytosol] + Xylobiose [extracellular space] → ADP [cytosol] + H+ [cytosol] + Phosphate [cytosol] + Xylobiose [cytosol]

71. Copper transport via ABC system (Cuabc), EC 3.6.3.4
   ATP [cytosol] + H2O [cytosol] + Cu2+ [extracellular space] → ADP [cytosol] + Cu2+ [cytosol] + H+ [cytosol] + Phosphate [cytosol]
   Genes: WP_068688404.1

72. Copper export via ATPase (Cut1), EC 3.6.3.4
   ATP [cytosol] + Cu2+ [cytosol] + H2O [cytosol] → ADP [cytosol] + H+ [cytosol] + Phosphate [cytosol] + Cu2+ [extracellular space]
   Genes: WP_068688404.1 or WP_068690540.1 or WP_068692586.1

73. Zinc transport out via antiport (ZN2t4)
   Zinc [cytosol] + H+ [extracellular space] + Potassium [extracellular space] → H+ [cytosol] + Potassium [cytosol] + Zinc [extracellular space]
   Genes: WP_068688609.1

74. Zinc transport via ABC system (ZNabc), EC 3.6.3.5
   ATP [cytosol] + H2O [cytosol] + Zinc [extracellular space] → ADP [cytosol] + H+ [cytosol] + Phosphate [cytosol] + Zinc [cytosol]
   Genes: (WP_068687856.1 and WP_068687857.1) or (WP_068687439.1 and WP_068687856.1 and WP_068688601.1)